Organism: Shewanella atlantica. Proteins placed by automatic annotation (unreviewed entries).

Member: inosine kinase (EC 2.7.1.73). Genes: gsk (EKG39_12540, A0A3S0IGS7)
  guanosine + ATP = GMP + ADP + H(+) [RHEA:27710]
  inosine + ATP = IMP + ADP + H(+) [RHEA:21140]

Pathway: GMP biosynthesis via salvage pathway (purine metabolism) in Shewanella atlantica.
